Organism: Massilia polaris. Proteins placed by automatic annotation (unreviewed entries).

Other members. Genes: HHL21_08665 (A0A848HLW2)

Pathway: N-acetylneuraminate metabolism (amino-sugar metabolism) in Massilia polaris.
